Organism: Edaphosphingomonas haloaromaticamans. Proteins placed by automatic annotation (unreviewed entries).

Other members. Genes: acpP_1 (BHE75_02485, A0A1S1HEF1)

Pathway: KDO(2)-lipid A biosynthesis (glycolipid biosynthesis) in Edaphosphingomonas haloaromaticamans.
